Organism: Ancylostoma caninum. Proteins placed by automatic annotation (unreviewed entries).

Sub-pathway: 7,8-dihydroneopterin triphosphate from GTP
Step 1 of 1: GTP cyclohydrolase I (EC 3.5.4.16). Genes: ANCCAN_04091 (A0A368GZR8)
  GTP + H2O = 7,8-dihydroneopterin 3'-triphosphate + formate + H(+) [RHEA:17473]

Pathway: 7,8-dihydroneopterin triphosphate biosynthesis (cofactor biosynthesis) in Ancylostoma caninum.
